# Nitrogen metabolism - Iamia majanohamensis
KEGG pathway ima00910
Organism: Iamia majanohamensis (Prokaryotes > Bacteria > Actinomycetota > Iamia)
Derived from the reference map by orthology, which does not show that the pathway is active here.
Class: Metabolism > Energy metabolism

[Reactions]
  Nitrite => Ammonia. Ammonia + 2 H2O + 6 Oxidized ferredoxin <=> Nitrite + 6 Reduced ferredoxin + 6 H+ (R00790, EC 1.7.7.1). Catalysed by ferredoxin-nitrite reductase: PO878_09230.
  Ammonia => L-Glutamine. ATP + L-Glutamate + Ammonia <=> ADP + Orthophosphate + L-Glutamine (R00253, EC 6.3.1.2). Catalysed by glutamine synthetase: PO878_10555, glnA (PO878_18835), PO878_18840, PO878_18845, PO878_21395.
  L-Glutamate <=> Ammonia. L-Glutamate + NADP+ + H2O <=> 2-Oxoglutarate + Ammonia + NADPH + H+ (R00248, EC 1.4.1.13, 1.4.1.4). Catalysed by glutamate dehydrogenase (NADP+): PO878_20425; glutamate synthase (NADPH) large chain: gltB (PO878_11345); glutamate synthase (NADPH) small chain: PO878_11340.
  L-Glutamine => L-Glutamate. 2 L-Glutamate + NADP+ <=> L-Glutamine + 2-Oxoglutarate + NADPH + H+ (R00114, EC 1.4.1.13). Catalysed by glutamate synthase (NADPH) large chain: gltB; glutamate synthase (NADPH) small chain: PO878_11340.
